# Peinf101Scf01063g02013 targets

Organism: Petunia inflata
Source: PlantRegMap
Method: promoter scan with the factor's binding motif, no further support

Genes with the motif in their promoter (481):
Peinf101Ctg13092617g00001 Peinf101Ctg13266148g00001 Peinf101Ctg13815735g00007 Peinf101Scf00001g17025 Peinf101Scf00001g26038 Peinf101Scf00001g28020 Peinf101Scf00009g12004 Peinf101Scf00011g03016 Peinf101Scf00013g00008 Peinf101Scf00019g10004 Peinf101Scf00028g01013 Peinf101Scf00029g03025 Peinf101Scf00035g08004 Peinf101Scf00035g15009 Peinf101Scf00039g01006 Peinf101Scf00041g14007 Peinf101Scf00052g06031 Peinf101Scf00055g06012 Peinf101Scf00055g19010 Peinf101Scf00056g12016 Peinf101Scf00056g14002 Peinf101Scf00061g00019 Peinf101Scf00061g07020 Peinf101Scf00067g09016 Peinf101Scf00070g09002
Peinf101Scf00070g14020 Peinf101Scf00073t09001 Peinf101Scf00076g14011 Peinf101Scf00076t10001 Peinf101Scf00086g01006 Peinf101Scf00102g11006 Peinf101Scf00102g16023 Peinf101Scf00102g20017 Peinf101Scf00107t05001 Peinf101Scf00120g00011 Peinf101Scf00122g03027 Peinf101Scf00122g05033 Peinf101Scf00125g12042 Peinf101Scf00131g01012 Peinf101Scf00132t11002 Peinf101Scf00132t15001 Peinf101Scf00142t11001 Peinf101Scf00142t16001 Peinf101Scf00145g00005 Peinf101Scf00145g05002 Peinf101Scf00145g17002 Peinf101Scf00145g18028 Peinf101Scf00146g03028 Peinf101Scf00146g04041 Peinf101Scf00146g05005
Peinf101Scf00146g07024 Peinf101Scf00146g15025 Peinf101Scf00146g16014 Peinf101Scf00146g18033 Peinf101Scf00149g00003 Peinf101Scf00150g09010 Peinf101Scf00151g00004 Peinf101Scf00151g15028 Peinf101Scf00167g09010 Peinf101Scf00167g11029 Peinf101Scf00168g02010 Peinf101Scf00168g16020 Peinf101Scf00169g06017 Peinf101Scf00170g05014 Peinf101Scf00178t01001 Peinf101Scf00181g02003 Peinf101Scf00182g02010 Peinf101Scf00187g03020 Peinf101Scf00191g05002 Peinf101Scf00195t10001 Peinf101Scf00197g02009 Peinf101Scf00197g03012 Peinf101Scf00197g05004 Peinf101Scf00197g12027 Peinf101Scf00197g12030
Peinf101Scf00197g28023 Peinf101Scf00197t02001 Peinf101Scf00197t19001 Peinf101Scf00204g04015 Peinf101Scf00204g10013 Peinf101Scf00207g04004 Peinf101Scf00211g03005 Peinf101Scf00216g05028 Peinf101Scf00218g00010 Peinf101Scf00221g07020 Peinf101Scf00229g01001 Peinf101Scf00229g17010 Peinf101Scf00235g13010 Peinf101Scf00236g29003 Peinf101Scf00239g13013 Peinf101Scf00254g00011 Peinf101Scf00256g11009 Peinf101Scf00256g12019 Peinf101Scf00258g04019 Peinf101Scf00260g16024 Peinf101Scf00264g06029 Peinf101Scf00267g02032 Peinf101Scf00267g11002 Peinf101Scf00267g14016 Peinf101Scf00267t01001
Peinf101Scf00269g01010 Peinf101Scf00276g01018 Peinf101Scf00277g15010 Peinf101Scf00278g05049 Peinf101Scf00284g01014 Peinf101Scf00286g03006 Peinf101Scf00289g11005 Peinf101Scf00303g15009 Peinf101Scf00317g04020 Peinf101Scf00332g02015 Peinf101Scf00336g20013 Peinf101Scf00337g04026 Peinf101Scf00337g05044 Peinf101Scf00345g11024 Peinf101Scf00352g00002 Peinf101Scf00354g01017 Peinf101Scf00357g06030 Peinf101Scf00359g08035 Peinf101Scf00359g08036 Peinf101Scf00366g02021 Peinf101Scf00370g04005 Peinf101Scf00380g00033 Peinf101Scf00381g11007 Peinf101Scf00381t05001 Peinf101Scf00386g00009
Peinf101Scf00395g01007 Peinf101Scf00395g01028 Peinf101Scf00400t07001 Peinf101Scf00402g00011 Peinf101Scf00404g00034 Peinf101Scf00408g00025 Peinf101Scf00408g08018 Peinf101Scf00408g09005 Peinf101Scf00409g06004 Peinf101Scf00413g09020 Peinf101Scf00413g09021 Peinf101Scf00415g15021 Peinf101Scf00423t10001 Peinf101Scf00434g09012 Peinf101Scf00435t09003 Peinf101Scf00439g00015 Peinf101Scf00439g04012 Peinf101Scf00439g07009 Peinf101Scf00441g07012 Peinf101Scf00442g02017 Peinf101Scf00444g06009 Peinf101Scf00445g00014 Peinf101Scf00453g01011 Peinf101Scf00457g06017 Peinf101Scf00457g16015
Peinf101Scf00457t17001 Peinf101Scf00458g01002 Peinf101Scf00461g05021 Peinf101Scf00482g01022 Peinf101Scf00500g06037 Peinf101Scf00500g20021 Peinf101Scf00504g08009 Peinf101Scf00504g13010 Peinf101Scf00506g17004 Peinf101Scf00517g00018 Peinf101Scf00520g00001 Peinf101Scf00523g00003 Peinf101Scf00524g00005 Peinf101Scf00531g01007 Peinf101Scf00534g01012 Peinf101Scf00536g11008 Peinf101Scf00536g18016 Peinf101Scf00545g03024 Peinf101Scf00556g00005 Peinf101Scf00557g00008 Peinf101Scf00559g10011 Peinf101Scf00559g11010 Peinf101Scf00559g14011 Peinf101Scf00567g00016 Peinf101Scf00567g05003
Peinf101Scf00567g05016 Peinf101Scf00575g01023 Peinf101Scf00575g02016 Peinf101Scf00577g03011 Peinf101Scf00577t06001 Peinf101Scf00587g02004 Peinf101Scf00590g10015 Peinf101Scf00590g20034 Peinf101Scf00590g33011 Peinf101Scf00594g01029 Peinf101Scf00594g03006 Peinf101Scf00594g12003 Peinf101Scf00594g14032 Peinf101Scf00594g20003 Peinf101Scf00600g00018 Peinf101Scf00601g00006 Peinf101Scf00606g00028 Peinf101Scf00606g01017 Peinf101Scf00606g07017 Peinf101Scf00613g11004 Peinf101Scf00614g03016 Peinf101Scf00620g06004 Peinf101Scf00627g00004 Peinf101Scf00631g00003 Peinf101Scf00634g08003
Peinf101Scf00634g10019 Peinf101Scf00635g02014 Peinf101Scf00635g04024 Peinf101Scf00635g07020 Peinf101Scf00639g04003 Peinf101Scf00641g00011 Peinf101Scf00650g15004 Peinf101Scf00650g21042 Peinf101Scf00652g09011 Peinf101Scf00652g10017 Peinf101Scf00653g02004 Peinf101Scf00655g11002 Peinf101Scf00657g02010 Peinf101Scf00659g00012 Peinf101Scf00661g02041 Peinf101Scf00664g13019 Peinf101Scf00665g03037 Peinf101Scf00665g16020 Peinf101Scf00665g19035 Peinf101Scf00665g25054 Peinf101Scf00666t01001 Peinf101Scf00699g00016 Peinf101Scf00702t12003 Peinf101Scf00705g01009 Peinf101Scf00726g00009
Peinf101Scf00726g04019 Peinf101Scf00736g04017 Peinf101Scf00736g12011 Peinf101Scf00736g13003 Peinf101Scf00737g02022 Peinf101Scf00737g16007 Peinf101Scf00753g13007 Peinf101Scf00753g15018 Peinf101Scf00756g01023 Peinf101Scf00760t00001 Peinf101Scf00763g04020 Peinf101Scf00765g02015 Peinf101Scf00773g00017 Peinf101Scf00782g08018 Peinf101Scf00782g10041 Peinf101Scf00782g17022 Peinf101Scf00782t18001 Peinf101Scf00784g00043 Peinf101Scf00789g04023 Peinf101Scf00790g00014 Peinf101Scf00792g05034 Peinf101Scf00805g07001 Peinf101Scf00811g00051 Peinf101Scf00814g01005 Peinf101Scf00830g02006
Peinf101Scf00837t13001 Peinf101Scf00873g00019 Peinf101Scf00887g01030 Peinf101Scf00887g05023 Peinf101Scf00889g03041 Peinf101Scf00889g07015 Peinf101Scf00889g19037 Peinf101Scf00898g00006 Peinf101Scf00900g03021 Peinf101Scf00903g01003 Peinf101Scf00906g10018 Peinf101Scf00909g17003 Peinf101Scf00911t03001 Peinf101Scf00918g02006 Peinf101Scf00920g02005 Peinf101Scf00928g06025 Peinf101Scf00939g02015 Peinf101Scf00946g04003 Peinf101Scf00954g03003 Peinf101Scf00961g06021 Peinf101Scf00961g07023 Peinf101Scf00961g08055 Peinf101Scf00962g04036 Peinf101Scf00962g13030 Peinf101Scf00962g26016
Peinf101Scf00968g04029 Peinf101Scf00973g02030 Peinf101Scf00975g01012 Peinf101Scf00981g00006 Peinf101Scf00981g01039 Peinf101Scf00982g08037 Peinf101Scf00986g00015 Peinf101Scf00992g01003 Peinf101Scf00992g01015 Peinf101Scf00997g00004 Peinf101Scf00997g07024 Peinf101Scf00997g14007 Peinf101Scf00999g03047 Peinf101Scf01005g02015 Peinf101Scf01016g03001 Peinf101Scf01016g07009 Peinf101Scf01035g06059 Peinf101Scf01035g06060 Peinf101Scf01037g00014 Peinf101Scf01057g04016 Peinf101Scf01063g11026 Peinf101Scf01063g15008 Peinf101Scf01063g15020 Peinf101Scf01069g00028 Peinf101Scf01071g01022
Peinf101Scf01077g13005 Peinf101Scf01093g11017 Peinf101Scf01097g07010 Peinf101Scf01097t05001 Peinf101Scf01103t05003 Peinf101Scf01109g00001 Peinf101Scf01115g01007 Peinf101Scf01134g03002 Peinf101Scf01149g06010 Peinf101Scf01153g04001 Peinf101Scf01155g04028 Peinf101Scf01161t00001 Peinf101Scf01166g04007 Peinf101Scf01175g08055 Peinf101Scf01186g06034 Peinf101Scf01233g00007 Peinf101Scf01251g05011 Peinf101Scf01262g06018 Peinf101Scf01272g04033 Peinf101Scf01294g02003 Peinf101Scf01294g04033 Peinf101Scf01294g07094 Peinf101Scf01307g09002 Peinf101Scf01317g06019 Peinf101Scf01320g06035
Peinf101Scf01329g00018 Peinf101Scf01329g04013 Peinf101Scf01329g12004 Peinf101Scf01341g01005 Peinf101Scf01347g00023 Peinf101Scf01347g02017 Peinf101Scf01350g00007 Peinf101Scf01350t00001 Peinf101Scf01353g02047 Peinf101Scf01365g02024 Peinf101Scf01393g05002 Peinf101Scf01416g02027 Peinf101Scf01436g02012 Peinf101Scf01436g05011 Peinf101Scf01452g03019 Peinf101Scf01453t00001 Peinf101Scf01458g00028 Peinf101Scf01462g01021 Peinf101Scf01466g00015 Peinf101Scf01468g07025 Peinf101Scf01491g04014 Peinf101Scf01502g04018 Peinf101Scf01502g05012 Peinf101Scf01538g01022 Peinf101Scf01550g02017
Peinf101Scf01560g00008 Peinf101Scf01572g00007 Peinf101Scf01593g00003 Peinf101Scf01626g00002 Peinf101Scf01633g11042 Peinf101Scf01666g01019 Peinf101Scf01671g03030 Peinf101Scf01689g00019 Peinf101Scf01738g07016 Peinf101Scf01768g00002 Peinf101Scf01820g01005 Peinf101Scf01826g00004 Peinf101Scf01857g01001 Peinf101Scf01889g13036 Peinf101Scf01889g17049 Peinf101Scf01914g00019 Peinf101Scf01933g07026 Peinf101Scf01943g00002 Peinf101Scf01981g00009 Peinf101Scf01988g01008 Peinf101Scf02012g00011 Peinf101Scf02087t00001 Peinf101Scf02089g02033 Peinf101Scf02092g00024 Peinf101Scf02125g01016
Peinf101Scf02138g03031 Peinf101Scf02138g03035 Peinf101Scf02206g00009 Peinf101Scf02234g00025 Peinf101Scf02235t00001 Peinf101Scf02242g00026 Peinf101Scf02279g01008 Peinf101Scf02279g04044 Peinf101Scf02318g09030 Peinf101Scf02326g01005 Peinf101Scf02326g01042 Peinf101Scf02326g02032 Peinf101Scf02339g05008 Peinf101Scf02339g09004 Peinf101Scf02361t00001 Peinf101Scf02382g09080 Peinf101Scf02382g09088 Peinf101Scf02395g03056 Peinf101Scf02406g00011 Peinf101Scf02427g00001 Peinf101Scf02446g02021 Peinf101Scf02450g00001 Peinf101Scf02450g00014 Peinf101Scf02460t00002 Peinf101Scf02467g00005
Peinf101Scf02480g00010 Peinf101Scf02502g02031 Peinf101Scf02502g03028 Peinf101Scf02502g04057 Peinf101Scf02541g00010 Peinf101Scf02569g04007 Peinf101Scf02583g00011 Peinf101Scf02612g00022 Peinf101Scf02621g00013 Peinf101Scf02621g01004 Peinf101Scf02631g05020 Peinf101Scf02681g00018 Peinf101Scf02710g01038 Peinf101Scf02740g00011 Peinf101Scf02745t00001 Peinf101Scf02764g00025 Peinf101Scf02774g01024 Peinf101Scf02778g00053 Peinf101Scf02792g00017 Peinf101Scf02852g00010 Peinf101Scf02872g00014 Peinf101Scf02872t01003 Peinf101Scf02880g00003 Peinf101Scf03022t00001 Peinf101Scf03025g00005
Peinf101Scf03039g01016 Peinf101Scf03039g03012 Peinf101Scf03050g00011 Peinf101Scf03192g00001 Peinf101Scf03321g00006 Peinf101Scf03430g00008 Peinf101Scf03539g00018 Peinf101Scf03539g00035 Peinf101Scf03542g00006 Peinf101Scf03555g01009 Peinf101Scf03608g00014 Peinf101Scf03679g00020 Peinf101Scf03683t00001 Peinf101Scf03701g00008 Peinf101Scf03777g00013 Peinf101Scf03855g00033 Peinf101Scf03935t00001 Peinf101Scf04103g00062 Peinf101Scf04166g00018 Peinf101Scf04184g00010 Peinf101Scf04235g00002 Peinf101Scf04235g00029 Peinf101Scf04351g00008 Peinf101Scf04369g00020 Peinf101Scf04378g00009
Peinf101Scf04495g00029 Peinf101Scf04620g00001 Peinf101Scf04719g00009 Peinf101Scf04719g00010 Peinf101Scf04825g00004 Peinf101Scf04884t00001 Peinf101Scf04924g00004 Peinf101Scf05010g00007 Peinf101Scf05095g00030 Peinf101Scf05205g00009 Peinf101Scf05410g01036 Peinf101Scf05442g00003 Peinf101Scf05592g00005 Peinf101Scf05822t00001 Peinf101Scf05888g00024 Peinf101Scf06079g00001 Peinf101Scf06604g00013 Peinf101Scf06916g00038 Peinf101Scf07100g00003 Peinf101Scf07448g00013 Peinf101Scf09200g00013 Peinf101Scf09454g00007 Peinf101Scf10361g00004 Peinf101Scf10679g00002 Peinf101Scf11384t00001
Peinf101Scf12268g00001 Peinf101Scf14344g00007 Peinf101Scf15421g00001 Peinf101Scf16045g00001 Peinf101Scf17769g00001 Peinf101Scf18903g00001
